# Protein translocation > nucleus > nucleocytoplasmic transport > cargo receptor activities > transport karyopherin (PLANTKAP)

Organism: Durio zibethinus
Source: MapMan bin assignment (PLAZA 5.0)

Genes assigned to this bin (1):
- Duzib151G1192

Identifier: 23.5.1.2.16
Parent bin: Protein translocation > nucleus > nucleocytoplasmic transport > cargo receptor activities
